Carbohydrate-active enzymes of one genome, by CAZy family (locus or protein name [GenBank protein]).
Glycoside Hydrolases (GH) in 89 proteins; GlycosylTransferases (GT) in 41 proteins; Polysaccharide Lyases (PL) in 3 proteins; Carbohydrate Esterases (CE) in 5 proteins; Carbohydrate-Binding Modules (CBM) in 17 proteins

GH2 (3): ACM9XE_12780 (GalA) [XQA56106.1]; ACM9XE_14310 (GalA) [XQA56388.1]; ACM9XE_04405 [XQA58463.1]
GH3 (7): ACM9XE_00295 [XQA59650.1]; ACM9XE_04400 [XQA58462.1]; ACM9XE_12675 (NagZ) [XQA56089.1]; ACM9XE_06565 [XQA58853.1]; ACM9XE_00270 [XQA59648.1]; ACM9XE_09515 [XQA59415.1]; ACM9XE_00200 [XQA57694.1]
GH4 (1): ACM9XE_04375 [XQA58457.1]
GH5 (5): ACM9XE_19575 [XQA57365.1]; ACM9XE_20805 [XQA57591.1]; ACM9XE_17270 [XQA56941.1]; ACM9XE_19580 [XQA57366.1]; ACM9XE_19585 [XQA57367.1]
GH5+CBM2 (2): ACM9XE_16590 [XQA56818.1]; ACM9XE_16585 [XQA59806.1]
GH8 (1): ACM9XE_15430 (BcsZ) [XQA56595.1]
GH9 (1): ACM9XE_11495 [XQA55873.1]
GH12 (1): ACM9XE_14110 [XQA56350.1]
GH13 (6): ACM9XE_15155 [XQA59795.1]; ACM9XE_01130 (TreS) [XQA57868.1]; ACM9XE_14040 [XQA56337.1]; ACM9XE_06170 [XQA58781.1]; ACM9XE_06195 [XQA59717.1]; ACM9XE_01465 (TreY) [XQA59660.1]
GH15 (3): ACM9XE_06835 [XQA58905.1]; ACM9XE_03710 [XQA58335.1]; ACM9XE_17885 [XQA57058.1]
GH18 (2): ACM9XE_04415 [XQA58465.1]; ACM9XE_04640 [XQA59697.1]
GH19 (1): ACM9XE_16675 [XQA56833.1]
GH20+CBM6 (1): ACM9XE_04410 [XQA58464.1]
GH23 (3): ACM9XE_14260 [XQA56379.1]; ACM9XE_05945 [XQA58742.1]; ACM9XE_16625 [XQA56825.1]
GH23+CBM50 (2): ACM9XE_11975 [XQA55961.1]; ACM9XE_02400 [XQA58098.1]
GH28 (1): ACM9XE_14490 [XQA56421.1]
GH29 (2): ACM9XE_12785 [XQA56107.1]; ACM9XE_04420 [XQA58466.1]
GH30 (1): ACM9XE_16715 [XQA56840.1]
GH31 (1): ACM9XE_09580 [XQA59425.1]
GH33 (1): ACM9XE_04240 [XQA58431.1]
GH35 (3): ACM9XE_09585 [XQA59426.1]; ACM9XE_04360 [XQA58454.1]; ACM9XE_04390 [XQA58460.1]
GH37 (1): ACM9XE_16615 (TreA) [XQA56823.1]
GH39 (1): ACM9XE_12165 [XQA55994.1]
GH39+CBM35+CBM35+CBM35 (1): ACM9XE_03480 [XQA58293.1]
GH42 (1): ACM9XE_16710 [XQA56839.1]
GH43 (4): ACM9XE_11585 [XQA55891.1]; ACM9XE_11565 [XQA55887.1]; ACM9XE_00305 [XQA59651.1]; ACM9XE_19685 [XQA57381.1]
GH43+CBM91 (1): ACM9XE_00290 [XQA57709.1]
GH51 (1): ACM9XE_03515 [XQA59680.1]
GH53 (2): ACM9XE_14430 [XQA56411.1]; ACM9XE_12775 [XQA56105.1]
GH67 (1): ACM9XE_00280 [XQA59649.1]
GH73 (1): ACM9XE_08635 (FlgJ) [XQA59242.1]
GH77 (1): ACM9XE_01470 [XQA57929.1]
GH84 (1): ACM9XE_17000 [XQA56890.1]
GH89 (1): ACM9XE_14305 [XQA56387.1]
GH92 (4): ACM9XE_01200 [XQA57879.1]; ACM9XE_01120 [XQA57866.1]; ACM9XE_04365 [XQA58455.1]; ACM9XE_01210 [XQA57881.1]
GH95 (1): ACM9XE_10595 [XQA59610.1]
GH97 (1): ACM9XE_06180 [XQA58783.1]
GH103 (2): ACM9XE_14485 (MltB) [XQA56420.1]; ACM9XE_19510 [XQA59839.1]
GH113 (1): ACM9XE_15460 [XQA56601.1]
GH121 (1): ACM9XE_11590 [XQA55892.1]
GH125 (1): ACM9XE_04370 [XQA58456.1]
GH127 (1): ACM9XE_11155 [XQA55807.1]
GH144 (1): ACM9XE_10435 [XQA59580.1]
GH146 (1): ACM9XE_11575 [XQA55889.1]
GH186 (1): ACM9XE_18660 [XQA57198.1]
GHnc (2): ACM9XE_06130 [XQA58775.1]; ACM9XE_00340 [XQA57716.1]
GHnc+GH13 (1): ACM9XE_01125 [XQA57867.1]
GT2 (12): ACM9XE_01510 (MdoH) [XQA57937.1]; ACM9XE_15480 [XQA56605.1]; ACM9XE_08335 [XQA59183.1]; ACM9XE_02545 [XQA58123.1]; ACM9XE_16475 [XQA56796.1]; ACM9XE_04120 [XQA58411.1]; ACM9XE_15440 (BcsA) [XQA56597.1]; ACM9XE_15470 [XQA56603.1]; ACM9XE_01060 [XQA57854.1]; ACM9XE_18185 [XQA57111.1]; ACM9XE_17930 [XQA57065.1]; ACM9XE_04580 [XQA58494.1]
GT2+GT2 (1): ACM9XE_08755 [XQA59266.1]
GT4 (7): ACM9XE_15815 [XQA56667.1]; ACM9XE_02280 [XQA58082.1]; ACM9XE_08300 [XQA59177.1]; ACM9XE_13160 [XQA56172.1]; ACM9XE_06275 [XQA58797.1]; ACM9XE_08295 [XQA59176.1]; ACM9XE_13945 [XQA56319.1]
GT5 (1): ACM9XE_01485 (GlgA) [XQA57932.1]
GT9 (1): ACM9XE_02450 [XQA59665.1]
GT19 (1): ACM9XE_05235 (LpxB) [XQA58613.1]
GT20 (1): ACM9XE_03705 (OtsA) [XQA58334.1]
GT26 (1): ACM9XE_06300 [XQA58802.1]
GT28 (1): ACM9XE_15225 (MurG) [XQA56558.1]
GT30 (1): ACM9XE_13930 (WaaA) [XQA56316.1]
GT41 (1): ACM9XE_01720 [XQA57976.1]
GT51 (4): ACM9XE_02860 (PbpC) [XQA58180.1]; ACM9XE_13525 [XQA56244.1]; ACM9XE_04575 (MtgA) [XQA58493.1]; ACM9XE_04125 (MrcB) [XQA58412.1]
GT70 (1): ACM9XE_06290 (fragment) [XQA58800.1]
GT94 (1): ACM9XE_06280 [XQA58798.1]
GT119 (2): ACM9XE_15230 (FtsW) [XQA56559.1]; ACM9XE_14500 (RodA) [XQA56423.1]
GT121 (2): ACM9XE_13940 [XQA56318.1]; ACM9XE_01055 [XQA57853.1]
GTnc (3): ACM9XE_01050 [XQA57852.1]; ACM9XE_15505 [XQA56610.1]; ACM9XE_03040 [XQA58215.1]
PL1 (2): ACM9XE_15635 [XQA56633.1]; ACM9XE_04885 [XQA58544.1]
PL4 (1): ACM9XE_02435 [XQA58104.1]
CE8 (1): ACM9XE_10760 [XQA59643.1]
CE9 (1): ACM9XE_14275 (NagA) [XQA56382.1]
CE11 (1): ACM9XE_15195 (LpxC) [XQA56552.1]
CE20 (2): ACM9XE_00285 [XQA57708.1]; ACM9XE_09590 [XQA59427.1]
CBM13+CBM13 (1): ACM9XE_02025 [XQA58031.1]
CBM32 (1): ACM9XE_18460 [XQA57159.1]
CBM48+GH13 (5): ACM9XE_01455 (GlgX) [XQA57927.1]; ACM9XE_09705 (GlgX) [XQA59446.1]; ACM9XE_01480 (GlgB) [XQA57931.1]; ACM9XE_01475 (TreZ) [XQA57930.1]; ACM9XE_01135 (GlgB) [XQA57869.1]
CBM50 (3): ACM9XE_00870 [XQA57816.1]; ACM9XE_01025 [XQA57847.1]; ACM9XE_09810 [XQA59464.1]

This is Xanthomonas sacchari LXP-1793.